Heme O biosynthesis in Phormidesmis priestleyi ULC007

Class: Porphyrin-containing compound metabolism. Proteins placed by automatic annotation (unreviewed entries).

Sub-pathway: heme O from protoheme
Step 1 of 1: heme o synthase (EC 2.5.1.141). Genes: ctaB (C7B65_01645, A0A2T1DNX7)
  heme b + (2E,6E)-farnesyl diphosphate + H2O = Fe(II)-heme o + diphosphate [RHEA:28070]
